# Acarbose and validamycin biosynthesis - Microbacterium azadirachtae
KEGG pathway maza00525
Organism: Microbacterium azadirachtae (Prokaryotes > Bacteria > Actinomycetota > Microbacterium)
Projected from a reference pathway through KEGG orthologs, so not all of it need apply to this organism.
Class: Metabolism > Biosynthesis of other secondary metabolites

Reactions:
Acarbose => Acarbose 7IV-phosphate. ATP + Acarbose <=> ADP + Acarbose 7IV-phosphate (R11184, EC 2.7.1.187). Catalysed by acarbose 7IV-phosphotransferase: NFX31_05040.
D-Glucose 1-phosphate => dTDP-glucose. dTTP + D-Glucose 1-phosphate <=> Diphosphate + dTDP-glucose (R02328, EC 2.7.7.24). Catalysed by glucose-1-phosphate thymidylyltransferase: rfbA (NFX31_11525).
dTDP-glucose => dTDP-4-oxo-6-deoxy-D-glucose. dTDP-glucose <=> dTDP-4-oxo-6-deoxy-D-glucose + H2O (R06513, EC 4.2.1.46). Catalysed by dTDP-glucose 4,6-dehydratase: rfbB (NFX31_11570).
